# Protein modification > phosphorylation > protein serine/threonine phosphatase superfamily > PPP Fe-Zn-dependent phosphatase families > PP5-class phosphatase

Organism: Gossypium hirsutum
Source: MapMan bin assignment (PLAZA 5.0)

Genes assigned to this bin (4):
- Gohir.A10G100700
- Gohir.D10G088200
- Gohir.A07G070900
- Gohir.D07G075500

Identifier: 18.4.25.1.4
Parent bin: Protein modification > phosphorylation > protein serine/threonine phosphatase superfamily > PPP Fe-Zn-dependent phosphatase families
